Pathway: Mycolic acid biosynthesis - Sediminispirochaeta smaragdinae
KEGG pathway ssm00074
Organism: Sediminispirochaeta smaragdinae (Prokaryotes > Bacteria > Spirochaetota > Sediminispirochaeta)
Genes are placed on KEGG's reference pathway by orthology. The organism may not use every step.
Class: Metabolism > Lipid metabolism

Reactions
* Malonyl-CoA + Acyl-carrier protein => Malonyl-[acyl-carrier protein]. Malonyl-CoA + Acyl-carrier protein <=> CoA + Malonyl-[acyl-carrier protein] (R01626, EC 2.3.1.39). Catalysed by [acyl-carrier-protein] S-malonyltransferase: Spirs_2298.
* Apo-[acyl-carrier protein] => Acyl-carrier protein. CoA + Apo-[acyl-carrier protein] <=> Adenosine 3',5'-bisphosphate + Acyl-carrier protein (R01625, EC 2.7.8.7). Catalysed by holo-[acyl-carrier protein] synthase: Spirs_1649.

Other genes on the map
* Spirs_1888: acyl carrier protein [K02078]
